Organism: Inhella inkyongensis. Proteins placed by automatic annotation (unreviewed entries).

Other members. Genes: HNQ51_000412 (A0A840S3L5)

Pathway: nitrate reduction (assimilation) (nitrogen metabolism) in Inhella inkyongensis.
